N(7)-methylguanine-tRNA biosynthesis in Nitrosomonas supralitoralis

Class: tRNA modification. Proteins placed by automatic annotation (unreviewed entries).

Member: tRNA (guanine(46)-N(7))-methyltransferase (EC 2.1.1.33). Genes: trmB (C7H79_02480, A0A2P7NYC4)
  guanosine(46) in tRNA + S-adenosyl-L-methionine = N(7)-methylguanosine(46) in tRNA + S-adenosyl-L-homocysteine [RHEA:42708]
